Organism: Solanum tuberosum
Source: MapMan bin assignment (Mercator4 v7, UniTato)

Genes assigned to this bin (6):
Soltu.DM.02G023420, Soltu.DM.02G023430, Soltu.DM.03G016520, Soltu.DM.04G036980, Soltu.DM.12G005120, Soltu.DM.12G005130

MapMan bin: 29 > 2 > 5 > 5
Identifier: 29.2.5.5
Parent bin: Plant organogenesis > root formation > Casparian strip
